DUMP biosynthesis in Corynebacterium marinum DSM 44953

Class: Pyrimidine metabolism. Proteins placed by automatic annotation (unreviewed entries).

Sub-pathway: dUMP from dCTP
Step 1 of 1: dCTP deaminase (dUMP-forming) (EC 3.5.4.30). Genes: dcd (B840_11475, A0A0B6TIV1)
  dCTP + 2 H2O = dUMP + NH4(+) + diphosphate [RHEA:19205]

Sub-pathway: dUMP from dCTP (dUTP route)
Step 2 of 2: dUTP diphosphatase (EC 3.6.1.23). Genes: dut (B840_07190, A0A0B6TWB2)
  dUTP + H2O = dUMP + diphosphate + H(+) [RHEA:10248]
